Pathway: D-Amino acid metabolism - Tripterygium wilfordii (thunder duke vine)
KEGG pathway twl00470
Organism: Tripterygium wilfordii (thunder duke vine) (Eukaryotes > Plants > Eudicots > Bittersweet family)
The steps and any description are KEGG's general ones. This genome's genes are matched to them by orthology.
Class: Metabolism > Metabolism of other amino acids

[Reactions]
* L-Serine <=> D-Serine (R00589, EC 5.1.1.18). Catalysed by serine racemase: 119986661.
* D-Cysteine => Pyruvate. D-Cysteine + H2O <=> Hydrogen sulfide + Ammonia + Pyruvate (R01874, EC 4.4.1.15). Catalysed by D-cysteine desulfhydrase: 119987115, 119987116, 119990784.
* LL-2,6-Diaminoheptanedioate <=> meso-2,6-Diaminoheptanedioate (R02735, EC 5.1.1.7). Catalysed by diaminopimelate epimerase: 120012869.
